Arginine biosynthesis - Microvirga terrae
KEGG pathway mtez00220
Organism: Microvirga terrae (Prokaryotes > Bacteria > Alphaproteobacteria > Microvirga)
Derived from the reference map by orthology, which does not show that the pathway is active here.
Class: Metabolism > Amino acid metabolism

[Ornithine biosynthesis, glutamate => ornithine (module M00028, complete in this genome)]
(1) L-Glutamate => N-Acetyl-L-glutamate. Acetyl-CoA + L-Glutamate <=> CoA + N-Acetyl-L-glutamate (R00259, EC 2.3.1.1). Catalysed by glutamate N-acetyltransferase / amino-acid N-acetyltransferase: argJ (HPT29_003080); N-acetylglutamate synthase: HPT29_003155.
(2) N-Acetyl-L-glutamate => N-Acetyl-L-glutamate 5-phosphate. ATP + N-Acetyl-L-glutamate <=> ADP + N-Acetyl-L-glutamate 5-phosphate (R02649, EC 2.7.2.8). Catalysed by acetylglutamate kinase: argB (HPT29_005765).
(3) N-Acetyl-L-glutamate 5-phosphate => N-Acetyl-L-glutamate 5-semialdehyde. N-Acetyl-L-glutamate 5-semialdehyde + Orthophosphate + NADP+ <=> N-Acetyl-L-glutamate 5-phosphate + NADPH + H+ (R03443, EC 1.2.1.38). Catalysed by N-acetyl-gamma-glutamyl-phosphate reductase: argC (HPT29_014285).
(4) N-Acetyl-L-glutamate 5-semialdehyde => N-Acetylornithine. N-Acetylornithine + 2-Oxoglutarate <=> N-Acetyl-L-glutamate 5-semialdehyde + L-Glutamate (R02283, EC 2.6.1.11). Catalysed by acetylornithine/N-succinyldiaminopimelate aminotransferase: HPT29_021495, HPT29_004880.
(5) N-Acetylornithine => L-Ornithine. N-Acetylornithine + H2O <=> Acetate + L-Ornithine (R00669, EC 3.5.1.16). Catalysed by acetylornithine deacetylase: argE (HPT29_014435), argE (HPT29_021480). Alternatively: N-Acetylornithine + L-Glutamate <=> L-Ornithine + N-Acetyl-L-glutamate (R02282, EC 2.3.1.35). Catalysed by glutamate N-acetyltransferase / amino-acid N-acetyltransferase: argJ.

[Arginine biosynthesis, ornithine => arginine (module M00844, complete in this genome)]
(1) Carbamoyl phosphate + L-Ornithine => L-Citrulline. Carbamoyl phosphate + L-Ornithine <=> Orthophosphate + L-Citrulline (R01398, EC 2.1.3.3). Catalysed by ornithine carbamoyltransferase: argF (HPT29_021490).
(2) L-Citrulline + L-Aspartate => N-(L-Arginino)succinate. ATP + L-Citrulline + L-Aspartate <=> AMP + Diphosphate + N-(L-Arginino)succinate (R01954, EC 6.3.4.5). Catalysed by argininosuccinate synthase: HPT29_024645.
(3) N-(L-Arginino)succinate => L-Arginine + Fumarate. N-(L-Arginino)succinate <=> Fumarate + L-Arginine (R01086, EC 4.3.2.1). Catalysed by argininosuccinate lyase: argH (HPT29_023315), argH (HPT29_005485), argH (HPT29_010685).

[Ornithine-ammonia cycle (module M00978, partly present)]
(1) Ammonia => L-Glutamine. ATP + L-Glutamate + Ammonia <=> ADP + Orthophosphate + L-Glutamine (R00253, EC 6.3.1.2). Catalysed by glutamine synthetase: glnA (HPT29_014525), HPT29_020905.
(2) L-Glutamine => Carbamoyl phosphate. 2 ATP + L-Glutamine + HCO3- + H2O <=> 2 ADP + Orthophosphate + L-Glutamate + Carbamoyl phosphate (R00575, EC 6.3.5.5). Catalysed by carbamoyl-phosphate synthase large subunit: carB (HPT29_006890); carbamoyl-phosphate synthase small subunit: carA (HPT29_006940).
(3) Carbamoyl phosphate => L-Citrulline. Reaction R01398 (argF), as in step 1 of module M00844.
(4) L-Citrulline => N-(L-Arginino)succinate. Reaction R01954 (HPT29_024645), as in step 2 of module M00844.
(5) N-(L-Arginino)succinate => L-Arginine. Reaction R01086 (argH), as in step 3 of module M00844.
(6) L-Arginine => CO2 + Ammonia. Reaction R13308. No gene is listed for this step.

[Further reactions]
  N-Acetyl-L-citrulline => L-Citrulline. N-Acetyl-L-citrulline + H2O <=> Acetate + L-Citrulline (R09107, EC 3.5.1.16). Catalysed by acetylornithine deacetylase: argE.
  L-Arginine => L-Ornithine + Urea. L-Arginine + H2O <=> L-Ornithine + Urea (R00551, EC 3.5.3.1). Catalysed by arginase: rocF (HPT29_023485).
  L-Glutamate <=> Ammonia. L-Glutamate + NAD+ + H2O <=> 2-Oxoglutarate + Ammonia + NADH + H+ (R00243, EC 1.4.1.2). Catalysed by glutamate dehydrogenase: HPT29_001830.
  L-Glutamine => Ammonia. L-Glutamine + H2O <=> L-Glutamate + Ammonia (R00256, EC 3.5.1.2, 6.3.5.5). Catalysed by carbamoyl-phosphate synthase large subunit: carB; carbamoyl-phosphate synthase small subunit: carA; phosphoribosylformylglycinamidine synthase subunit PurQ / glutaminase: purQ (HPT29_022405).
  Urea => Ammonia + HCO3-. Urea + 2 H2O <=> HCO3- + 2 Ammonia (R13420, EC 3.5.1.5). Catalysed by urease subunit alpha: ureC (HPT29_008205); urease subunit gamma/beta: HPT29_008200.
  2-Oxoglutarate => L-Glutamate. L-Aspartate + 2-Oxoglutarate <=> Oxaloacetate + L-Glutamate (R00355, EC 2.6.1.1). Catalysed by aspartate aminotransferase: HPT29_025150, HPT29_006830.

[Compounds on the reference map, across all species]
CO2; Ammonia; L-Glutamate; 2-Oxoglutarate; L-Aspartate; L-Arginine; L-Glutamine; L-Ornithine; Urea; Fumarate; Carbamoyl phosphate; L-Citrulline; N-Acetylornithine; N-Acetyl-L-glutamate; Urea-1-carboxylate; N-Acetyl-L-glutamate 5-semialdehyde; N-(L-Arginino)succinate; N-Acetyl-L-glutamate 5-phosphate; N-Acetyl-L-citrulline; LysW-L-glutamate; LysW-L-glutamyl 5-phosphate; LysW-L-glutamate 5-semialdehyde; LysW-L-ornithine

[Modules complete in this genome]
  Ornithine biosynthesis, glutamate => ornithine (M00028)
  Arginine biosynthesis, ornithine => arginine (M00844)

[Related pathways]
  Citrate cycle (TCA cycle); Pyrimidine metabolism; Alanine, aspartate and glutamate metabolism; Arginine and proline metabolism; D-Amino acid metabolism; Nitrogen metabolism
